Chromatin organisation > histone chaperone activities > HIRA histone chaperone complex > component CABIN1
Fragaria vesca, MapMan bin assignment (PLAZA 5.0)

Identifier: 12.2.3.3
Parent bin: Chromatin organisation > histone chaperone activities > HIRA histone chaperone complex

Genes assigned to this bin (1):
- FvH4_2g35140
